# Secondary metabolism > phenolics > p-coumaroyl-CoA biosynthesis > phenylalanine ammonia lyase activity > substrate adaptor of regulatory SCF ubiquitin ligase (KFB-PAL)

Organism: Setaria italica
Source: MapMan bin assignment (PLAZA 5.0)

Genes assigned to this bin (3):
- Seita.1G040400
- Seita.1G198900
- Seita.8G078400

Identifier: 9.2.1.1.2
Parent bin: Secondary metabolism > phenolics > p-coumaroyl-CoA biosynthesis > phenylalanine ammonia lyase activity
